Tricarboxylic acid cycle in Sporisorium scitamineum

Class: Carbohydrate metabolism. Proteins placed by automatic annotation (unreviewed entries).

Sub-pathway: succinate from succinyl-CoA (ligase route)
Step 1 of 1: succinate--CoA ligase (ADP-forming) (EC 6.2.1.5). Genes: SSCI85260.1 (A0A0F7RZ05), SSCI60460.1 (A0A0F7S6V1)
  succinate + ATP + CoA = succinyl-CoA + ADP + phosphate [RHEA:17661]

Sub-pathway: fumarate from succinate (eukaryal route)
Step 1 of 1: succinate dehydrogenase (EC 1.3.5.1). Genes: SSCI76390.1 (A0A0F7S2K6), SSCI26160.1 (A0A0F7S7G2)
  a quinone + succinate = fumarate + a quinol [RHEA:40523]
